# Glycine, serine and threonine metabolism - Erythrobacter aureus
KEGG pathway err00260
Organism: Erythrobacter aureus (Prokaryotes > Bacteria > Alphaproteobacteria > Erythrobacter)
Genes are placed on KEGG's reference pathway by orthology. The organism may not use every step.
Only part of this genome's gene assignments is listed here.
Class: Metabolism > Amino acid metabolism

Threonine biosynthesis, aspartate => homoserine => threonine (module M00018, complete in this genome):
Step 1: L-Aspartate => 4-Phospho-L-aspartate. ATP + L-Aspartate <=> ADP + 4-Phospho-L-aspartate (R00480, EC 2.7.2.4). Catalysed by aspartate kinase: DVR09_00765.
Step 2: 4-Phospho-L-aspartate => L-Aspartate 4-semialdehyde. L-Aspartate 4-semialdehyde + Orthophosphate + NADP+ <=> 4-Phospho-L-aspartate + NADPH + H+ (R02291, EC 1.2.1.11). Catalysed by aspartate-semialdehyde dehydrogenase: DVR09_11015.
Step 3: L-Aspartate 4-semialdehyde <=> L-Homoserine. L-Homoserine + NAD+ <=> L-Aspartate 4-semialdehyde + NADH + H+ (R01773, EC 1.1.1.3). Catalysed by homoserine dehydrogenase: DVR09_03275. Alternatively: L-Homoserine + NADP+ <=> L-Aspartate 4-semialdehyde + NADPH + H+ (R01775, EC 1.1.1.3). Catalysed by homoserine dehydrogenase: DVR09_03275.
Step 4: L-Homoserine => O-Phospho-L-homoserine. ATP + L-Homoserine <=> ADP + O-Phospho-L-homoserine (R01771, EC 2.7.1.39). Catalysed by homoserine kinase type II: thrB (DVR09_06105).
Step 5: O-Phospho-L-homoserine => L-Threonine. O-Phospho-L-homoserine + H2O <=> L-Threonine + Orthophosphate (R01466, EC 4.2.3.1). Catalysed by threonine synthase: DVR09_07160.

Serine biosynthesis, glycerate-3P => serine (module M00020, complete in this genome):
Step 1: 3-Phospho-D-glycerate <=> 3-Phosphonooxypyruvate. 3-Phospho-D-glycerate + NAD+ <=> 3-Phosphonooxypyruvate + NADH + H+ (R01513, EC 1.1.1.95). Catalysed by D-3-phosphoglycerate dehydrogenase / 2-oxoglutarate reductase: DVR09_06425.
Step 2: 3-Phosphonooxypyruvate <=> O-Phospho-L-serine. O-Phospho-L-serine + 2-Oxoglutarate <=> 3-Phosphonooxypyruvate + L-Glutamate (R04173, EC 2.6.1.52). Catalysed by phosphoserine aminotransferase: DVR09_06420.
Step 3: O-Phospho-L-serine => L-Serine. O-Phospho-L-serine + H2O <=> L-Serine + Orthophosphate (R00582, EC 3.1.3.3). Catalysed by phosphoserine phosphatase: serB (DVR09_09235).

Glycine cleavage system (module M00621, complete in this genome):
Step 1: Glycine + Lipoylprotein <=> [Protein]-S8-aminomethyldihydrolipoyllysine + CO2 (R03425, EC 1.4.4.2). Catalysed by glycine cleavage system P protein (glycine dehydrogenase) subunit 1: DVR09_04735; glycine cleavage system P protein (glycine dehydrogenase) subunit 2: DVR09_04740.
Step 2: [Protein]-S8-aminomethyldihydrolipoyllysine + Tetrahydrofolate <=> Dihydrolipoylprotein + 5,10-Methylenetetrahydrofolate + Ammonia (R04125, EC 2.1.2.10). Catalysed by glycine cleavage system T protein (aminomethyltransferase): DVR09_04725.
Step 3: Dihydrolipoylprotein => Lipoylprotein. Dihydrolipoylprotein + NAD+ <=> Lipoylprotein + NADH + H+ (R03815, EC 1.8.1.4). Catalysed by dihydrolipoyl dehydrogenase: lpdA (DVR09_09860), lpdA (DVR09_11710).
Step 4: From the substrate of step 2: Glycine + Tetrahydrofolate => Ammonia + 5,10-Methylenetetrahydrofolate. Glycine + Tetrahydrofolate + NAD+ <=> 5,10-Methylenetetrahydrofolate + Ammonia + CO2 + NADH + H+ (R01221, EC 1.4.1.27). Catalysed by glycine cleavage system P protein (glycine dehydrogenase) subunit 1: DVR09_04735; glycine cleavage system P protein (glycine dehydrogenase) subunit 2: DVR09_04740; dihydrolipoyl dehydrogenase: lpdA; glycine cleavage system T protein (aminomethyltransferase): DVR09_04725; glycine cleavage system H protein: gcvH (DVR09_04730).

Further reactions:
- Glycine <=> L-Serine. 5,10-Methylenetetrahydrofolate + Glycine + H2O <=> Tetrahydrofolate + L-Serine (R00945, EC 2.1.2.1). Catalysed by glycine hydroxymethyltransferase: DVR09_09370.
- L-Serine => Pyruvate. L-Serine <=> Pyruvate + Ammonia (R00220, EC 4.3.1.17, 4.3.1.19). Catalysed by L-serine dehydratase: DVR09_01380; threonine dehydratase: DVR09_06165, DVR09_12210.
- L-Threonine <=> Glycine. L-Threonine <=> Glycine + Acetaldehyde (R00751, EC 4.1.2.48). Catalysed by threonine aldolase: DVR09_03155.
- Aminoacetone => Methylglyoxal. Aminoacetone + H2O + Oxygen <=> Methylglyoxal + Ammonia + Hydrogen peroxide (R02529, EC 1.4.3.4). Catalysed by monoamine oxidase: DVR09_14080, DVR09_14525.
- Glycine => 5-Aminolevulinate. Succinyl-CoA + Glycine <=> 5-Aminolevulinate + CoA + CO2 (R00830, EC 2.3.1.37). Catalysed by 5-aminolevulinate synthase: hemA (DVR09_12135).
- Glycine <=> L-Allothreonine. L-Allothreonine <=> Glycine + Acetaldehyde (R06171, EC 4.1.2.48). Catalysed by threonine aldolase: DVR09_03155.
- L-Threonine => 2-Oxobutanoate. L-Threonine <=> 2-Oxobutanoate + Ammonia (R00996, EC 4.3.1.19). Catalysed by threonine dehydratase: DVR09_06165, DVR09_12210.
- L-Serine => Phosphatidylserine. CDP-diacylglycerol + L-Serine <=> CMP + Phosphatidylserine (R01800, EC 2.7.8.8). Catalysed by CDP-diacylglycerol---serine O-phosphatidyltransferase: DVR09_07695.
- L-Serine => L-Tryptophan. L-Serine + Indoleglycerol phosphate <=> L-Tryptophan + D-Glyceraldehyde 3-phosphate + H2O (R02722, EC 4.2.1.20). Catalysed by tryptophan synthase alpha chain: DVR09_11180.
- D-Glycerate => 2-Phospho-D-glycerate. D-Glycerate + ATP <=> 2-Phospho-D-glycerate + ADP (R08572, EC 2.7.1.165). Catalysed by glycerate 2-kinase: DVR09_01085.
- 2-Phospho-D-glycerate <=> 3-Phospho-D-glycerate (R01518, EC 5.4.2.11). Catalysed by 2,3-bisphosphoglycerate-dependent phosphoglycerate mutase: DVR09_03125.

Modules complete in this genome:
- Serine biosynthesis, glycerate-3P => serine (M00020)
- Threonine biosynthesis, aspartate => homoserine => threonine (M00018)
- Glycine cleavage system (M00621)
